# Cadherin signaling - Mycteria americana (wood stork)
KEGG pathway mame04519
Organism: Mycteria americana (wood stork) (Eukaryotes > Animals > Birds > other Neoaves)
Genes are placed on KEGG's reference pathway by orthology. The organism may not use every step.
Only part of this genome's gene assignments is listed here.

Interactions and regulation (reference wiring, genes placed by orthology):
- Key: -> activation, -| inhibition, => induced expression, =| repressed expression, --- binding, -+- dissociation, ..> indirect effect, -/- lost interaction, ... state change.
- the complex of WASF1 + ABI2 + BRK1 + NCKAP1/NCKAP1L + CYFIP2/CYFIP1 -> ARPC5 group (ARPC5, ARPC5L, ARPC3, ARPC1B, ARPC1A, ACTR3B, ACTR3, ACTR2, ARPC2)
- ARPC5 group -> ACTB/ACTG1/142411564 [ACTB_G1]
- WNT16 group (WNT16, WNT4, WNT1, WNT2, WNT2B, WNT5B, WNT5A, WNT6, WNT7B, WNT7A, WNT10A, WNT11, 142405383 [WNT4], 142415213 [WNT11]) -> the complex of LRP5/LRP6 + FZD10 group (FZD10, FZD9, FZD2, FZD8, FZD5, FZD3, FZD1, FZD7, FZD4, FZD6)
- the complex of LRP5/LRP6 + FZD10 group -> DVL3/DVL1
- DVL3/DVL1 -| the complex of GSK3B + AXIN1/AXIN2 + APC2/APC/142402959 [APC]
- CDH2 group (CDH2, CDH4, CDH5, CDH11, CDH12, CDH15, CDH26, 142414182 [CDH3], 142414184 [CDH1]) -+- CTNND2; CTNNB1
- CTNND2 -> VAV3/VAV2/VAV1
- CTNND2 -| RHOA
- VAV3/VAV2/VAV1 -> CDC42; RAC1/RAC2/RAC3
- RHOA -> ROCK1/ROCK2
- ROCK1/ROCK2 -> CHUK/IKBKB/IKBKG (indirect effect)
- CHUK/IKBKB/IKBKG phosphorylates NFKBIA
- NFKBIA -+- the complex of NFKB1 + RELA
- CTNNB1 -> CTNNB1 (indirect effect)
- CTNNB1 -+- CTNNA2/CTNNA3/CTNNA1
- CTNNB1 -> the complex of LEF1/TCF7/TCF7L2 + EP300/CREBBP
- CTNNA2/CTNNA3/CTNNA1 -| CHUK/IKBKB/IKBKG
- GSK3B -| CTNNB1 (phosphorylation)
- 142413726 [PCDHA] -| PTK2B; PTK2
- PTK2B -| RAC1/RAC2/RAC3
- PTK2B -| GSK3B (phosphorylation)
- RAC1/RAC2/RAC3 -> WASF1
- AXIN1/AXIN2 -> the complex of GSK3B + APC2/APC/142402959 [APC] + CSNK1A1
- PPP1R1B -| PPP1CB/PPP1CA/PPP1CC
- CDH2 group --- CTNNB1; JUP; CTNND2
- CDH2 group -> EGFR/ERBB2; FGFR1; MET; FLT4/KDR; IGF1R; PDGFRA/PDGFRB
- CTNND2 -> ARHGAP35
- ARHGAP35 -| RHOA
- JUP --- CTNNA2/CTNNA3/CTNNA1
- CTNNA2/CTNNA3/CTNNA1 --- LIMD1/WTIP; ACTB/ACTG1/142411564 [ACTB_G1]; AFDN group (AFDN, VCL, ACTN4, ACTN1, 142410447 [FMN1])
- CTNNA2/CTNNA3/CTNNA1 -> the complex of WWC1 + NF2/142417243 [NF2]
- LIMD1/WTIP -> the complex of TEAD1/TEAD4/TEAD3 + YAP1/WWTR1 (indirect effect)
- LIMD1/WTIP -| the complex of LATS2/LATS1 + MOB1B/MOB1A
- the complex of LATS2/LATS1 + MOB1B/MOB1A -| the complex of TEAD1/TEAD4/TEAD3 + YAP1/WWTR1 (phosphorylation)
- AFDN group --- ACTB/ACTG1/142411564 [ACTB_G1]
- CTNNB1 --- CTNNA2/CTNNA3/CTNNA1
- WWC1 -> the complex of LATS2/LATS1 + MOB1B/MOB1A
- NF2/142417243 [NF2] -> SAV1
- SAV1 -> LATS2/LATS1 (phosphorylation)
- PCDH20 group (PCDH20, PCDH7, PCDH1, PCDH11X, PCDH9) -| PPP1CB/PPP1CA/PPP1CC; CTNNB1
- PCDH17 group (PCDH17, PCDH8, PCDH18, PCDH10, PCDH12, PCDH19, 142413648 [PCDH12_17_18]) -> the complex of GSK3B + APC2/APC/142402959 [APC] + CSNK1A1 (indirect effect)
- PCDH17 group -> TAOK3/TAOK1/142403358 [TAO]
- PCDH17 group --- CDH2/CDH11
- TAOK3/TAOK1/142403358 [TAO] -> MAP2K3 (phosphorylation)
- MAP2K3 -> MAPK11 group (MAPK11, MAPK12, MAPK14, MAPK13) (phosphorylation)
- MAPK11 group -> the complex of CDH2 + PCDH17 group + TAOK3/TAOK1/142403358 [TAO]
- EGFR/ERBB2 -> RRAS2 group (RRAS2, MRAS, HRAS, KRAS, NRAS, 142403400 [RRAS2]) (indirect effect)
- RRAS2 group -> RAF1
- RAF1 -> MAP2K1/MAP2K2 (phosphorylation)
- MAP2K1/MAP2K2 -> MAPK1 (phosphorylation)
- PCDH17 group --- CDH2; the complex of WASF1 + ABI2 + BRK1 + NCKAP1/NCKAP1L + CYFIP2/CYFIP1
- the complex of WASF1 + ABI2 + BRK1 + NCKAP1/NCKAP1L + CYFIP2/CYFIP1 -> ARPC5 group
- ACTB/ACTG1/142411564 [ACTB_G1] -> CDH2; GABRA4 group (GABRA4, GABRA2, GABRA6, GABRA1, GABRA3, GABRA5, GABRB1, GABRB2, GABRB3, GABRD, GABRG3, GABRG1, GABRG2, GABRP, 142415097 [GABRE], 142411927 [GABRP], 142415033 [GABRQ]) (indirect effect)
- PCDH17 group --- GABRA4 group
- ERBIN -| SHOC2
- SHOC2 -> RRAS2 group
- PKP2 -> YAP1/WWTR1 (indirect effect)
- PCDH15 --- the complex of LHFPL3 group (LHFPL3, LHFPL6, LHFPL4, LHFPL5, LHFPL2) + TMIE + TMC2 group (TMC2, TMC3, TMC5, TMC7, TMC6, TMC1) + CIB2
- USH1C/USH1G --- MYO1G group (MYO1G, MYO1E, MYO1B, MYO1H, MYO1C, MYO1D, MYO1F, MYO1A, MYO7A)
- WNT16 group -> the complex of LRP5/LRP6 + FZD10 group
- the complex of LRP5/LRP6 + FZD10 group -> CTNNB1 (indirect effect)
- CTNNB1 -> the complex of LEF1/TCF7/TCF7L2 + EP300/CREBBP
- DSG2/142406761 [DSG4] --- the complex of PKP3/PKP2 + DSP + JUP
- DSG2/142406761 [DSG4] -> GJA1; SCN3B group (SCN3B, SCN2B, SCN4B, 142405259 [SCN5A]) (indirect effect)
- the complex of PKP3/PKP2 + DSP + JUP --- DES/VIM/142419775 [KRT1]
- JUP -| CTNNB1
- DCHS1/DCHS2 --- FAT4
- FAT4 --- AMOTL1/AMOTL2; the complex of MPDZ + PALS1; ATN1/RERE
- CELSR3/CELSR2/CELSR1 --- the complex of CELSR3/CELSR2/CELSR1 + VANGL1/VANGL2
- FAT3/FAT1/FAT2 --- ATN1/RERE; ABI2 group (ABI2, NCKAP1, NCKAP1L, CYFIP2, CYFIP1, BRK1, WASF1); ENAH/VASP
- VANGL1/VANGL2 -> PRICKLE1/PRICKLE2
- WNT5B group (WNT5B, WNT5A, WNT11, 142415213 [WNT11]) -> the complex of CELSR3/CELSR2/CELSR1 + FZD10 group
- the complex of CELSR3/CELSR2/CELSR1 + FZD10 group -> the complex of DVL3/DVL1 + ANKRD6
- the complex of DVL3/DVL1 + ANKRD6 -> DAAM2/DAAM1
- the complex of DVL3/DVL1 + ANKRD6 -> RAC1/RAC2/RAC3 (indirect effect)
- DAAM2/DAAM1 -+- RHOA
- RHOA -> MAPK10/MAPK8/MAPK9 (indirect effect)
- RAC1/RAC2/RAC3 -> MAPK10/MAPK8/MAPK9 (indirect effect)

Genes:
- WNT2 (142404590): wingless-type MMTV integration site family, member 2 [K00182]
- WNT2B (142419098): wingless-type MMTV integration site family, member 2 [K00182]
- 142405383: wingless-type MMTV integration site family, member 4 [K00408]
- WNT4 (142418580): wingless-type MMTV integration site family, member 4 [K00408]
- WNT5B (142411101): wingless-type MMTV integration site family, member 5 [K00444]
- WNT5A (142415566): wingless-type MMTV integration site family, member 5 [K00444]
- WNT6 (142414561): wingless-type MMTV integration site family, member 6 [K00445]
- WNT7B (142412406): wingless-type MMTV integration site family, member 7 [K00572]
- WNT7A (142415419): wingless-type MMTV integration site family, member 7 [K00572]
- WNT10A (142414422): wingless-type MMTV integration site family, member 10 [K01357]
- WNT11 (142405051): wingless-type MMTV integration site family, member 11 [K01384]
- 142415213: wingless-type MMTV integration site family, member 11 [K01384]
- WNT16 (142404584): wingless-type MMTV integration site family, member 16 [K01558]
- 142402959: adenomatosis polyposis coli protein [K02085]
- APC2 (142420330): adenomatosis polyposis coli protein [K02085]
- APC (142421733): adenomatosis polyposis coli protein [K02085]
- CTNNB1 (142405644): catenin beta 1 [K02105]
- AXIN1 (142415951): axin 1 [K02157]
- FZD2 (142419806): frizzled 2 [K02235]
- FZD3 (142407927): frizzled 3 [K02329]
- DVL3 (142412212): segment polarity protein dishevelled [K02353]
- DVL1 (142418493): segment polarity protein dishevelled [K02353]
- FZD4 (142404392): frizzled 4 [K02354]
- FZD8 (142405306): frizzled 5/8 [K02375]
- FZD5 (142414659): frizzled 5/8 [K02375]
- FZD6 (142406328): frizzled 6 [K02376]
- FZD1 (142405408): frizzled 1/7 [K02432]
- FZD7 (142414410): frizzled 1/7 [K02432]
- NFKB1 (142409303): nuclear factor NF-kappa-B p105 subunit [K02580]
- TCF7 (142413440): transcription factor 7 [K02620]
- HRAS (142410242): GTPase HRas [K02833]
- FZD10 (142416439): frizzled 9/10 [K02842]
- FZD9 (142417396): frizzled 9/10 [K02842]
- LRP5 (142410258): low density lipoprotein receptor-related protein 5/6 [K03068]
- LRP6 (142412503): low density lipoprotein receptor-related protein 5/6 [K03068]
- GSK3B (142414755): glycogen synthase kinase 3 beta [K03083; EC 2.7.11.26]
- WNT1 (142421110): wingless-type MMTV integration site family, member 1 [K03209]
- EGFR (142405753): epidermal growth factor receptor [K04361; EC 2.7.10.1]
- FGFR1 (142420204): fibroblast growth factor receptor 1 [K04362; EC 2.7.10.1]
- PDGFRA (142409062): platelet-derived growth factor receptor alpha [K04363; EC 2.7.10.1]
- RAF1 (142415379): RAF proto-oncogene serine/threonine-protein kinase [K04366; EC 2.7.11.1]
- MAP2K1 (142411840): mitogen-activated protein kinase kinase 1 [K04368; EC 2.7.12.2]
- MAP2K2 (142420320): mitogen-activated protein kinase kinase 2 [K04369; EC 2.7.12.2]
- MAPK1 (142416599): mitogen-activated protein kinase 1/3 [K04371; EC 2.7.11.24]
- AXIN2 (142417823): axin 2 [K04385]
- RAC1 (142416203): Ras-related C3 botulinum toxin substrate 1 [K04392]
- CDC42 (142418592): cell division control protein 42 [K04393]
- 142403358: thousand and one amino acid protein kinase [K04429; EC 2.7.11.1]
- TAOK3 (142416748): thousand and one amino acid protein kinase [K04429; EC 2.7.11.1]
- TAOK1 (142417384): thousand and one amino acid protein kinase [K04429; EC 2.7.11.1]
- MAP2K3 (142415890): mitogen-activated protein kinase kinase 3 [K04432; EC 2.7.12.2]
- MAPK10 (142409393): mitogen-activated protein kinase 8/9/10 (c-Jun N-terminal kinase) [K04440; EC 2.7.11.24]
- MAPK8 (142411283): mitogen-activated protein kinase 8/9/10 (c-Jun N-terminal kinase) [K04440; EC 2.7.11.24]
- MAPK9 (142413331): mitogen-activated protein kinase 8/9/10 (c-Jun N-terminal kinase) [K04440; EC 2.7.11.24]
- MAPK11 (142405458): p38 MAP kinase [K04441; EC 2.7.11.24]
- MAPK12 (142405465): p38 MAP kinase [K04441; EC 2.7.11.24]
- MAPK14 (142418988): p38 MAP kinase [K04441; EC 2.7.11.24]
- MAPK13 (142418990): p38 MAP kinase [K04441; EC 2.7.11.24]
- CHUK (142411502): inhibitor of nuclear factor kappa-B kinase subunit alpha [K04467; EC 2.7.11.10]
- TCF7L2 (142411145): transcription factor 7-like 2 [K04491]
- LEF1 (142409335): lymphoid enhancer-binding factor 1 [K04492]
- EP300 (142409009): E1A/CREB-binding protein [K04498; EC 2.3.1.48]
- CREBBP (142416207): E1A/CREB-binding protein [K04498; EC 2.3.1.48]
- PSEN1 (142410392): presenilin 1 [K04505; EC 3.4.23.-]
- VANGL1 (142414801): vang-like [K04510]
- VANGL2 (142420711): vang-like [K04510]
- PRICKLE1 (142405969): prickle [K04511]
- PRICKLE2 (142415510): prickle [K04511]
- DAAM2 (142407111): dishevelled associated activator of morphogenesis [K04512]
- DAAM1 (142410748): dishevelled associated activator of morphogenesis [K04512]
- RHOA (142415776): Ras homolog gene family, member A [K04513]
- ROCK1 (142406066): Rho-associated protein kinase 1 [K04514; EC 2.7.11.39]
- PSEN2 (142407265): presenilin 2 [K04522; EC 3.4.23.-]
- CELSR1 (142405225): cadherin EGF LAG seven-pass G-type receptor 1 [K04600]
- CELSR2 (142419060): cadherin EGF LAG seven-pass G-type receptor 2 [K04601]
- CELSR3 (142415693): cadherin EGF LAG seven-pass G-type receptor 3 [K04602]
- NFKBIA (142410492): NF-kappa-B inhibitor alpha [K04734]
- RELA (142421472): transcription factor p65 [K04735]
- 142405259: voltage-gated sodium channel type V alpha [K04838]
- SCN2B (142418853): voltage-gated sodium channel type II beta [K04846]
- SCN3B (142418915): voltage-gated sodium channel type III beta [K04847]
- SCN4B (142418852): voltage-gated sodium channel type IV beta [K04848]
- ERBB2 (142419633): receptor tyrosine-protein kinase erbB-2 [K05083; EC 2.7.10.1]
- IGF1R (142411795): insulin-like growth factor 1 receptor [K05087; EC 2.7.10.1]
- PDGFRB (142413360): platelet-derived growth factor receptor beta [K05089; EC 2.7.10.1]
- FLT4 (142413365): FMS-like tyrosine kinase 4 [K05097; EC 2.7.10.1]
- KDR (142409063): kinase insert domain protein receptor [K05098; EC 2.7.10.1]
- MET (142405706): proto-oncogene tyrosine-protein kinase Met [K05099; EC 2.7.10.1]
- RYK (142412432): RYK receptor-like tyrosine kinase [K05128; EC 2.7.10.1]
- GABRA4 (142408627): gamma-aminobutyric acid receptor subunit alpha [K05175]
- GABRA2 (142409031): gamma-aminobutyric acid receptor subunit alpha [K05175]
- GABRA6 (142413399): gamma-aminobutyric acid receptor subunit alpha [K05175]
- GABRA1 (142413658): gamma-aminobutyric acid receptor subunit alpha [K05175]
- GABRA3 (142415004): gamma-aminobutyric acid receptor subunit alpha [K05175]
- GABRA5 (142420027): gamma-aminobutyric acid receptor subunit alpha [K05175]
- GABRB1 (142408628): gamma-aminobutyric acid receptor subunit beta [K05181]
- GABRB2 (142413606): gamma-aminobutyric acid receptor subunit beta [K05181]
- GABRB3 (142420073): gamma-aminobutyric acid receptor subunit beta [K05181]
- GABRD (142418435): gamma-aminobutyric acid receptor subunit delta [K05184]
- 142415097: gamma-aminobutyric acid receptor subunit epsilon [K05185]
- GABRG3 (142404923): gamma-aminobutyric acid receptor subunit gamma [K05186]
- GABRG1 (142409032): gamma-aminobutyric acid receptor subunit gamma [K05186]
- GABRG2 (142413395): gamma-aminobutyric acid receptor subunit gamma [K05186]
- 142411927: gamma-aminobutyric acid receptor subunit pi [K05189]
- GABRP (142413416): gamma-aminobutyric acid receptor subunit pi [K05189]
- 142415033: gamma-aminobutyric acid receptor subunit theta [K05192]
- ATN1 (142413932): atrophin-1 (dentatorubral-pallidoluysian atrophy protein) [K05626]
- RERE (142418407): arginine-glutamic acid dipeptide repeats protein [K05628]
- 142414184: cadherin 1, type 1, E-cadherin [K05689]
- CTNNA2 (142408845): catenin alpha [K05691]
- CTNNA3 (142411417): catenin alpha [K05691]
- CTNNA1 (142413687): catenin alpha [K05691]
- 142411564: actin beta/gamma 1 [K05692]
- ACTB (142415907): actin beta/gamma 1 [K05692]
- ACTG1 (142417623): actin beta/gamma 1 [K05692]
- ACTN4 (142403812): actinin alpha 1/4 [K05699]
- ACTN1 (142410416): actinin alpha 1/4 [K05699]
- VCL (142411336): vinculin [K05700]
- AFDN (142406938): afadin [K05702]
- PTK2 (142406435): focal adhesion kinase 1 [K05725; EC 2.7.10.2]
- VAV3 (142412643): guanine nucleotide exchange factor VAV [K05730]
- VAV2 (142418101): guanine nucleotide exchange factor VAV [K05730]
- VAV1 (142421273): guanine nucleotide exchange factor VAV [K05730]
- ARHGAP35 (142403757): glucocorticoid receptor DNA-binding factor 1 [K05732]
- ENAH (142407250): enabled [K05746]
- CYFIP2 (142413425): cytoplasmic FMR1 interacting protein [K05749]
- CYFIP1 (142419936): cytoplasmic FMR1 interacting protein [K05749]
- NCKAP1 (142414292): NCK-associated protein 1 [K05750]
- NCKAP1L (142420979): NCK-associated protein 1 [K05750]
- ABI2 (142414341): abl interactor 2 [K05751]
- BRK1 (142415603): chromosome 3 open reading frame 10 [K05752]
- WASF1 (142408253): WAS protein family, member 1 [K05753]
- ARPC5 (142412488): actin related protein 2/3 complex, subunit 5 [K05754]
- ARPC5L (142418290): actin related protein 2/3 complex, subunit 5 [K05754]
- ARPC3 (142416683): actin related protein 2/3 complex, subunit 3 [K05756]
- ARPC1B (142416023): actin related protein 2/3 complex, subunit 1A/1B [K05757]
- ARPC1A (142416109): actin related protein 2/3 complex, subunit 1A/1B [K05757]
- ARPC2 (142414735): actin related protein 2/3 complex, subunit 2 [K05758]
- PTK2B (142407911): focal adhesion kinase 2 [K05871; EC 2.7.10.2]
- PALS1 (142410431): MAGUK p55 subfamily member 5 [K06091]
- MPDZ (142421544): multiple PDZ domain protein [K06095]
- AMOTL1 (142404370): angiomotin like [K06104]
- AMOTL2 (142412429): angiomotin like [K06104]
- NCSTN (142420902): nicastrin [K06171]
- APH1A (142420823): gamma-secretase subunit APH-1 [K06172]
- 142421965: gamma-secretase subunit APH-1 [K06172]
- PPP1CB (142407129): serine/threonine-protein phosphatase PP1 catalytic subunit [K06269; EC 3.1.3.16]
- PPP1CA (142410047): serine/threonine-protein phosphatase PP1 catalytic subunit [K06269; EC 3.1.3.16]
- PPP1CC (142416397): serine/threonine-protein phosphatase PP1 catalytic subunit [K06269; EC 3.1.3.16]
- VASP (142403786): vasodilator-stimulated phosphoprotein [K06274]
- CDH5 (142414015): cadherin 5, type 2, VE-cadherin [K06533]
- YWHAE (142417466): 14-3-3 protein epsilon [K06630]
- MOB1B (142409596): MOB kinase activator 1 [K06685]
- MOB1A (142420145): MOB kinase activator 1 [K06685]
- ADAM10 (142411658): disintegrin and metalloproteinase domain-containing protein 10 [K06704; EC 3.4.24.81]
- CDH2 (142406104): cadherin 2, type 1, N-cadherin [K06736]
- 142414182: cadherin 3, type 1, P-cadherin [K06796]
- CDH4 (142416832): cadherin 4, type 1, R-cadherin [K06797]
- CDH11 (142414019): cadherin 11, type 2, OB-cadherin [K06803]
- CDH12 (142406705): cadherin 12, type 2, N-cadherin 2 [K06804]
- CDH15 (142413673): cadherin 15, M-cadherin [K06809]
- IKBKB (142420058): inhibitor of nuclear factor kappa-B kinase subunit beta [K07209; EC 2.7.11.10]
- IKBKG (142403336): inhibitor of nuclear factor kappa-B kinase subunit gamma [K07210]
- GJA1 (142408308): gap junction alpha-1 protein [K07372]
- DSG2 (142406106): desmoglein 2 [K07597]
- 142406761: desmoglein 4 [K07599]
- 142419775: keratin, type I cytoskeletal 19-like [K07604]
- VIM (142405372): vimentin [K07606]
- DES (142414662): desmin [K07610]
- KRAS (142412041): GTPase KRas [K07827]
- NRAS (142419101): GTPase NRas [K07828]
- 142403400: Ras-related protein R-Ras2 [K07830]
- RRAS2 (142410171): Ras-related protein R-Ras2 [K07830]
- MRAS (142414403): Ras-related protein M-Ras [K07831]
- RAC2 (142409539): Ras-related C3 botulinum toxin substrate 2 [K07860]
- RAC3 (142417847): Ras-related C3 botulinum toxin substrate 3 [K07861]
- LATS2 (142404304): serine/threonine-protein kinase LATS1/2 [K08791; EC 2.7.11.1]
- LATS1 (142408461): serine/threonine-protein kinase LATS1/2 [K08791; EC 2.7.11.1]
- CSNK1A1 (142413562): casein kinase 1, alpha [K08957; EC 2.7.11.1]
- TEAD1 (142410134): transcriptional enhancer factor [K09448]
- TEAD4 (142413476): transcriptional enhancer factor [K09448]
- TEAD3 (142418964): transcriptional enhancer factor [K09448]
- JUP (142419658): junction plakoglobin [K10056]
- MYO1G (142405192): myosin I [K10356]
- MYO1E (142411654): myosin I [K10356]
- MYO1B (142414739): myosin I [K10356]
- MYO1H (142416442): myosin I [K10356]
- MYO1C (142417485): myosin I [K10356]
- MYO1D (142419804): myosin I [K10356]
- MYO1F (142420483): myosin I [K10356]
- MYO1A (142421010): myosin I [K10356]
- MYO7A (142405046): myosin VIIa [K10359]
- 142410447: formin 1 [K10367]
- DSP (142405824): desmoplakin [K10381]
- PKP2 (142410690): plakophilin 2 [K12642]
- ERBIN (142402836): erbb2-interacting protein [K12796]
- PPP1R1B (142419818): protein phosphatase 1 regulatory subunit 1B [K15494]
- YWHAZ (142406315): 14-3-3 protein beta/theta/zeta [K16197]
- YWHAQ (142408043): 14-3-3 protein beta/theta/zeta [K16197]
- YWHAB (142416800): 14-3-3 protein beta/theta/zeta [K16197]
- YWHAH (142416401): 14-3-3 protein gamma/eta [K16198]
- YWHAG (142417539): 14-3-3 protein gamma/eta [K16198]
- 142413726: protocadherin alpha [K16493]
- PCDH20 (142402785): protocadherin delta 1 [K16498]
- PCDH7 (142408992): protocadherin delta 1 [K16498]
- PCDH1 (142413701): protocadherin delta 1 [K16498]
- PCDH11X (142415154): protocadherin delta 1 [K16498]
- PCDH9 (142421901): protocadherin delta 1 [K16498]
- PCDH17 (142404978): protocadherin 12/17/18, delta 2 [K16499]
- PCDH8 (142404980): protocadherin 12/17/18, delta 2 [K16499]
- PCDH18 (142409468): protocadherin 12/17/18, delta 2 [K16499]
- PCDH10 (142409477): protocadherin 12/17/18, delta 2 [K16499]
- 142413648: protocadherin 12/17/18, delta 2 [K16499]
- PCDH12 (142414120): protocadherin 12/17/18, delta 2 [K16499]
- PCDH19 (142415330): protocadherin 12/17/18, delta 2 [K16499, K28837]
- PCDH15 (142410967): protocadherin-15 [K16500]
- FAT3 (142404383): protocadherin Fat 1/3 [K16506]
- FAT1 (142409095): protocadherin Fat 1/3 [K16506]
- FAT2 (142414108): protocadherin Fat 1/3 [K16506]
- DCHS1 (142404515): protocadherin-16/23 [K16507]
- DCHS2 (142409223): protocadherin-16/23 [K16507]
- FAT4 (142409492): protocadherin Fat 4 [K16669]
- LIMD1 (142405633): LIM domain-containing protein [K16682]
- WTIP (142413996): LIM domain-containing protein [K16682]
- NF2 (142416725): merlin [K16684]
- 142417243: merlin [K16684]
- WWC1 (142413623): protein KIBRA [K16685]
- SAV1 (142410806): scaffold protein salvador [K16686]
- YAP1 (142404356): transcriptional coactivator YAP1 [K16687]
- WWTR1 (142412064): WW domain-containing transcription regulator protein 1 [K16820]
- ACTR2 (142407385): actin-related protein 2 [K17260]
- ROCK2 (142408028): Rho-associated protein kinase 2 [K17388; EC 2.7.11.39]
- ACTR3B (142405275): actin-related protein 3 [K18584]
- ACTR3 (142414320): actin-related protein 3 [K18584]
- SHOC2 (142411152): leucine-rich repeat protein SHOC2 [K19613]
- ANKRD6 (142408191): ankyrin repeat domain-containing protein 6 [K21435]
- USH1C (142410189): harmonin [K21877]
- USH1G (142417879): Usher syndrome type-1G protein [K21878]
- TMC2 (142405653): transmembrane channel-like protein [K21988]
- TMC3 (142411752): transmembrane channel-like protein [K21988]
- TMC5 (142415991): transmembrane channel-like protein [K21988]
- TMC7 (142415992): transmembrane channel-like protein [K21988]
- TMC6 (142417918): transmembrane channel-like protein [K21988]
- TMC1 (142421994): transmembrane channel-like protein [K21988]
- CDH26 (142416865): cadherin 26 [K22658]
- CTNND2 (142406710): catenin delta-2 [K23491]
- CIB2 (142411608): calcium and integrin-binding protein 2 [K23837]
- LHFPL3 (142402592): LHFPL tetraspan subfamily member protein [K23893]
- LHFPL6 (142403994): LHFPL tetraspan subfamily member protein [K23893]
- LHFPL4 (142415673): LHFPL tetraspan subfamily member protein [K23893]
- LHFPL5 (142419080): LHFPL tetraspan subfamily member protein [K23893]
- LHFPL2 (142421605): LHFPL tetraspan subfamily member protein [K23893]
- TMIE (142406545): transmembrane inner ear expressed protein [K23907]
- PKP3 (142409940): plakophilin 3 [K28841]
